# Vradi0189s00090 targets

Organism: Vigna radiata
Source: PlantRegMap
Method: promoter scan with the factor's binding motif, no further support

Genes with the motif in their promoter (274):
AUX22D, Vradi0007s00450, Vradi0007s01490, Vradi0007s02320, Vradi0023s00020, Vradi0043s00230, Vradi0043s00510, Vradi0048s00590, Vradi0070s00450, Vradi0073s00090, Vradi0086s00020, Vradi0100s00090, Vradi0131s00100, Vradi0133s00300, Vradi0134s00480, Vradi0137s00220, Vradi0146s00300, Vradi0147s00040, Vradi0149s00080, Vradi0153s00050, Vradi0154s00220, Vradi0161s00150, Vradi0161s00430, Vradi0161s00440, Vradi0171s00070,
Vradi0179s00420, Vradi0179s00460, Vradi0183s00400, Vradi0184s00150, Vradi0194s00310, Vradi0198s00100, Vradi01g01650, Vradi01g03180, Vradi01g03350, Vradi01g03540, Vradi01g04340, Vradi01g05120, Vradi01g05130, Vradi01g05400, Vradi01g05750, Vradi01g05890, Vradi01g05910, Vradi01g06800, Vradi01g07320, Vradi01g10620, Vradi01g12820, Vradi01g12890, Vradi01g13080, Vradi01g13150, Vradi01g13590,
Vradi01g14220, Vradi0209s00080, Vradi0230s00070, Vradi0239s00090, Vradi0246s00330, Vradi0247s00110, Vradi0253s00010, Vradi0253s00250, Vradi0282s00140, Vradi02g00040, Vradi02g00260, Vradi02g00590, Vradi02g00850, Vradi02g01590, Vradi02g02760, Vradi02g02850, Vradi02g03230, Vradi02g03700, Vradi02g04270, Vradi02g04660, Vradi02g06600, Vradi02g06710, Vradi02g07050, Vradi02g08160, Vradi02g09840,
Vradi02g09990, Vradi02g11780, Vradi02g11890, Vradi02g12420, Vradi02g13090, Vradi0300s00050, Vradi0309s00030, Vradi0315s00090, Vradi0321s00080, Vradi0350s00030, Vradi0373s00010, Vradi0377s00040, Vradi0380s00090, Vradi0387s00010, Vradi0396s00040, Vradi03g00460, Vradi03g00470, Vradi03g00700, Vradi03g01190, Vradi03g01200, Vradi03g01470, Vradi03g02330, Vradi03g02990, Vradi03g03000, Vradi03g04640,
Vradi03g06560, Vradi03g07160, Vradi03g08570, Vradi03g09100, Vradi0403s00060, Vradi0431s00010, Vradi0436s00010, Vradi0464s00020, Vradi0471s00010, Vradi04g00410, Vradi04g00610, Vradi04g01380, Vradi04g01620, Vradi04g02150, Vradi04g03950, Vradi04g04500, Vradi04g05490, Vradi04g05620, Vradi04g07530, Vradi04g09880, Vradi04g11160, Vradi0534s00020, Vradi0590s00010, Vradi05g00040, Vradi05g00620,
Vradi05g02900, Vradi05g03440, Vradi05g04840, Vradi05g05670, Vradi05g05800, Vradi05g09220, Vradi05g09230, Vradi05g10990, Vradi05g11180, Vradi05g11190, Vradi05g11700, Vradi05g11750, Vradi05g11910, Vradi05g12870, Vradi05g13230, Vradi05g14030, Vradi05g14580, Vradi05g14880, Vradi05g15030, Vradi05g17200, Vradi05g17230, Vradi05g17690, Vradi05g19960, Vradi05g20180, Vradi05g21290,
Vradi05g23520, Vradi06g02010, Vradi06g05050, Vradi06g06640, Vradi06g07770, Vradi06g07910, Vradi06g08780, Vradi06g09470, Vradi06g09710, Vradi06g10100, Vradi06g10970, Vradi06g11520, Vradi06g12300, Vradi06g12340, Vradi06g12920, Vradi06g14920, Vradi07g00960, Vradi07g01170, Vradi07g02360, Vradi07g02630, Vradi07g03930, Vradi07g06360, Vradi07g07680, Vradi07g07970, Vradi07g09150,
Vradi07g09440, Vradi07g10640, Vradi07g10780, Vradi07g12240, Vradi07g13330, Vradi07g14260, Vradi07g14820, Vradi07g14990, Vradi07g15000, Vradi07g15320, Vradi07g15510, Vradi07g15810, Vradi07g16010, Vradi07g16140, Vradi07g16550, Vradi07g16760, Vradi07g17830, Vradi07g17870, Vradi07g20900, Vradi07g21270, Vradi07g21930, Vradi07g22000, Vradi07g23140, Vradi07g24400, Vradi07g24580,
Vradi07g26230, Vradi07g27920, Vradi07g30340, Vradi08g02830, Vradi08g03180, Vradi08g03710, Vradi08g04050, Vradi08g04640, Vradi08g04770, Vradi08g05010, Vradi08g05230, Vradi08g05320, Vradi08g06390, Vradi08g06730, Vradi08g07640, Vradi08g09840, Vradi08g10080, Vradi08g10790, Vradi08g11380, Vradi08g12190, Vradi08g12800, Vradi08g14030, Vradi08g16120, Vradi08g16520, Vradi08g17550,
Vradi08g19260, Vradi08g20510, Vradi08g20760, Vradi08g21050, Vradi08g21540, Vradi08g21580, Vradi08g23300, Vradi09g00150, Vradi09g00990, Vradi09g01920, Vradi09g03030, Vradi09g03430, Vradi09g04270, Vradi09g04690, Vradi09g05130, Vradi09g06110, Vradi09g07440, Vradi09g07460, Vradi09g07970, Vradi09g08230, Vradi09g08770, Vradi10g01050, Vradi10g01740, Vradi10g02840, Vradi10g03320,
Vradi10g04940, Vradi10g05100, Vradi10g05230, Vradi10g05450, Vradi10g09750, Vradi10g12630, Vradi11g00790, Vradi11g02520, Vradi11g02530, Vradi11g03780, Vradi11g04180, Vradi11g04230, Vradi11g04400, Vradi11g04570, Vradi11g04740, Vradi11g05730, Vradi11g07700, Vradi11g07740, Vradi11g07840, Vradi11g08050, Vradi11g09730, Vradi11g10530, Vradi11g11030, Vradi11g11520
